D-alanine biosynthesis in Onishia taeanensis

Class: Amino-acid biosynthesis. Proteins placed by automatic annotation (unreviewed entries).

Sub-pathway: D-alanine from L-alanine
Step 1 of 1: alanine racemase (EC 5.1.1.1). Genes: SAMN05216571_101129 (A0A1G7MY91)
  L-alanine = D-alanine [RHEA:20249]
